# One carbon pool by folate - Afipia carboxydohydrogena
KEGG pathway pcax00670
Organism: Afipia carboxydohydrogena (Prokaryotes > Bacteria > Alphaproteobacteria > Afipia)
The steps and any description are KEGG's general ones. This genome's genes are matched to them by orthology.
Class: Metabolism > Metabolism of cofactors and vitamins

[C1-unit interconversion, prokaryotes (module M00140, partly present)]
1. Tetrahydrofolate <=> 5,10-Methylenetetrahydrofolate. 5,10-Methylenetetrahydrofolate + Glycine + H2O <=> Tetrahydrofolate + L-Serine (R00945, EC 2.1.2.1). Catalysed by glycine hydroxymethyltransferase: AFIC_001488.
2. 5,10-Methylenetetrahydrofolate <=> 5,10-Methenyltetrahydrofolate. 5,10-Methylenetetrahydrofolate + NADP+ <=> 5,10-Methenyltetrahydrofolate + NADPH (R01220, EC 1.5.1.5). Catalysed by methylenetetrahydrofolate dehydrogenase (NADP+) / methenyltetrahydrofolate cyclohydrolase: folD (AFIC_000263).
3. 5,10-Methenyltetrahydrofolate <=> 10-Formyltetrahydrofolate. 5,10-Methenyltetrahydrofolate + H2O <=> 10-Formyltetrahydrofolate + H+ (R01655, EC 3.5.4.9). Catalysed by methylenetetrahydrofolate dehydrogenase (NADP+) / methenyltetrahydrofolate cyclohydrolase: folD.
4. 10-Formyltetrahydrofolate <=> Tetrahydrofolate. Reaction R00943. No gene is listed for this step.

[Methionine degradation (module M00035, partly present)]
1. L-Methionine => S-Adenosyl-L-methionine. Orthophosphate + Diphosphate + S-Adenosyl-L-methionine <=> ATP + L-Methionine + H2O (R00177, EC 2.5.1.6). Catalysed by S-adenosylmethionine synthetase: metK (AFIC_001062).
2. S-Adenosyl-L-methionine => S-Adenosyl-L-homocysteine. S-Adenosyl-L-methionine + DNA cytosine <=> S-Adenosyl-L-homocysteine + 5-Methylcytosine in DNA (R04858, EC 2.1.1.37). Catalysed by DNA (cytosine-5)-methyltransferase 1: AFIC_003022.
3. S-Adenosyl-L-homocysteine => L-Homocysteine. S-Adenosyl-L-homocysteine + H2O <=> Adenosine + L-Homocysteine (R00192, EC 3.13.2.1). Catalysed by adenosylhomocysteinase: ahcY (AFIC_001063).
4. L-Serine + L-Homocysteine => L-Cystathionine. Reaction R01290. No gene is listed for this step.

[Further reactions]
- 5-Methyltetrahydrofolate <=> Tetrahydrofolate. 5-Methyltetrahydrofolate + L-Homocysteine <=> Tetrahydrofolate + L-Methionine (R00946, EC 2.1.1.13). Catalysed by 5-methyltetrahydrofolate--homocysteine methyltransferase: metH (AFIC_000571).
- Tetrahydrofolate <=> 5,10-Methylenetetrahydrofolate. [Protein]-S8-aminomethyldihydrolipoyllysine + Tetrahydrofolate <=> Dihydrolipoylprotein + 5,10-Methylenetetrahydrofolate + Ammonia (R04125, EC 2.1.2.10). Catalysed by glycine cleavage system T protein (aminomethyltransferase): gcvT (AFIC_001174).
- 5,10-Methylenetetrahydrofolate <=> Dihydrofolate. dUMP + 5,10-Methylenetetrahydrofolate <=> Dihydrofolate + dTMP (R02101, EC 2.1.1.45). Catalysed by thymidylate synthase: AFIC_000999.
- Dihydrofolate <=> Tetrahydrofolate. Tetrahydrofolate + NAD+ <=> Dihydrofolate + NADH + H+ (R00936, EC 1.5.1.3). Catalysed by dihydrofolate reductase: AFIC_001000.
- Dihydrofolate <=> Tetrahydrofolate. Tetrahydrofolate + NADP+ <=> Dihydrofolate + NADPH + H+ (R00939, EC 1.5.1.3). Catalysed by dihydrofolate reductase: AFIC_001000.
- 5,10-Methylenetetrahydrofolate => 5-Methyltetrahydrofolate. 5-Methyltetrahydrofolate + NAD+ <=> 5,10-Methylenetetrahydrofolate + NADH + H+ (R07168, EC 1.5.1.54). Catalysed by methylenetetrahydrofolate reductase (NADH): metF (AFIC_000572).
- 5,10-Methenyltetrahydrofolate => Folinic acid. Folinic acid <=> 5,10-Methenyltetrahydrofolate + H2O (R02300, EC 2.1.2.10). Catalysed by glycine cleavage system T protein (aminomethyltransferase): gcvT.
- Folinic acid => 5,10-Methenyltetrahydrofolate. ATP + Folinic acid + H+ <=> ADP + Orthophosphate + 5,10-Methenyltetrahydrofolate (R02301, EC 6.3.3.2). Catalysed by 5-formyltetrahydrofolate cyclo-ligase: AFIC_002831.
- 5,10-Methenyltetrahydrofolate => Tetrahydrofolate. 5'-Phosphoribosylglycinamide + 5,10-Methenyltetrahydrofolate + H2O <=> 5'-Phosphoribosyl-N-formylglycinamide + Tetrahydrofolate (R04326, EC 2.1.2.2). Catalysed by phosphoribosylglycinamide formyltransferase 1: purN (AFIC_001888).
- 10-Formyltetrahydrofolate => Tetrahydrofolate. 10-Formyltetrahydrofolate + H2O <=> Formate + Tetrahydrofolate (R00944, EC 3.5.1.10). Catalysed by formyltetrahydrofolate deformylase: purU (AFIC_001055).
- 10-Formyltetrahydrofolate <=> Tetrahydrofolate. 10-Formyltetrahydrofolate + 5'-Phosphoribosylglycinamide <=> Tetrahydrofolate + 5'-Phosphoribosyl-N-formylglycinamide (R04325, EC 2.1.2.2). Catalysed by phosphoribosylglycinamide formyltransferase 1: purN.
- 10-Formyltetrahydrofolate <=> Tetrahydrofolate. 10-Formyltetrahydrofolate + 1-(5'-Phosphoribosyl)-5-amino-4-imidazolecarboxamide <=> Tetrahydrofolate + 1-(5'-Phosphoribosyl)-5-formamido-4-imidazolecarboxamide (R04560, EC 2.1.2.3). Catalysed by phosphoribosylaminoimidazolecarboxamide formyltransferase / IMP cyclohydrolase: purH (AFIC_000234).
- Folate => Tetrahydrofolate. Tetrahydrofolate + 2 NAD+ <=> Folate + 2 NADH + 2 H+ (R00937, EC 1.5.1.3). Catalysed by dihydrofolate reductase: AFIC_001000.
- Folate => Tetrahydrofolate. Tetrahydrofolate + 2 NADP+ <=> Folate + 2 NADPH + 2 H+ (R00940, EC 1.5.1.3). Catalysed by dihydrofolate reductase: AFIC_001000.
- Folate <=> Dihydrofolate. Dihydrofolate + NAD+ <=> Folate + NADH + H+ (R02235, EC 1.5.1.3). Catalysed by dihydrofolate reductase: AFIC_001000.
- Folate <=> Dihydrofolate. Dihydrofolate + NADP+ <=> Folate + NADPH + H+ (R02236, EC 1.5.1.3). Catalysed by dihydrofolate reductase: AFIC_001000.

[Other genes on the map]
- gcvP (AFIC_001172): aminomethyl-transferring glycine dehydrogenase [K00281; EC 1.4.4.2]
- lpdA (AFIC_001625): dihydrolipoyl dehydrogenase [K00382; EC 1.8.1.4]
- lpdA (AFIC_003063): dihydrolipoyl dehydrogenase [K00382; EC 1.8.1.4]
- gcvH (AFIC_001173): glycine cleavage system protein GcvH [K02437]

[Modules complete in this genome]
- Glycine cleavage system (M00621)
